long-chain fatty acid activation

Organism: Panicum hallii
Source: PhalliiCyc enzyme list, placed on PMN pathways by enzyme name (computationally predicted pathway/genome database)

Steps:
1. a long-chain fatty acid + coenzyme A + ATP => a long-chain fatty acyl-CoA + diphosphate + AMP (EC 6.2.1.3; RXN-7904)
   enzyme: Very long-chain acyl-CoA synthetase, encoded by Pahal.3G043000, Pahal.5G150100, Pahal.3G106800, Pahal.5G205600, Pahal.5G222500, Pahal.2G155900, Pahal.7G342900, Pahal.8G027800, Pahal.8G043500, Pahal.8G210100, Pahal.7G095300, Pahal.4G319800, Pahal.3G024000

Genes (13): Pahal.3G043000, Pahal.5G150100, Pahal.3G106800, Pahal.5G205600, Pahal.5G222500, Pahal.2G155900, Pahal.7G342900, Pahal.8G027800, Pahal.8G043500, Pahal.8G210100, Pahal.7G095300, Pahal.4G319800, Pahal.3G024000

Identifier: PWY-5143
Synonyms: long-chain acyl-CoA synthetase pathway
Pathway class: Metabolite Activation; Fatty Acid and Lipid Biosynthesis
Evidence in the reference record: experimental

Summary (from the reference record of this pathway):
Acyl-CoA synthetases (ACS) are important in intracellular movements of fatty acids. Intracellular membranes are generally barriers of acyl-CoAs, thus fatty acid transport involves the generation of free fatty acids and subsequent activation to acyl-CoAs after crossing the membrane. Acyl-CoAs are substrates for the biosynthesis of seed storage lipids, membrane lipids, wax, cutin and suberin. In plant cells, ACS activity has been detected in plastids, oil bodies, peroxisomes, mitochondria, and the ER. The Arabidopsis genome has nine functional genes encoding acyl-CoA synthetase[PMID 12177484]. Genetic and biochemical evidence have sorted physiological roles for some of them. The plastidial LACS9 contributes to the activation of de novo synthesized fatty acids during their exporting from the chloroplast[PMID 12177483]. LACS6 and LACS7 are peroxisome-localized and are involved in fatty acids beta-oxidation (fatty acid β-oxidation II (peroxisome)) in the peroxisome[PMID 12366803]. LACS2 is required for cutin biosynthesis (cutin biosynthesis). LACS2 was shown to activate the cutin monomer 16-hydroxypalmitate[PMID 14973169]. The resulted 16-hydroxypalmitoyl-CoA is a substrate for the second hydroxylation to yield another cutin monomer 10,16-dihydroxypalmitate.
